# A6JLX3
Organism: Rattus norvegicus (translated from human by orthology)
Evidence: text mining, prediction, high-throughput screens or automatic expansion of pathway diagrams; not curated as such by hand
Identifier: A6JLX3

Text-mined or predicted regulation:
- Egr1 regulates transcription of A6JLX3 [PAZAR, DoRothEA confidence D; PMID 20690147]
- Zfp263 regulates transcription of A6JLX3 [PAZAR, DoRothEA confidence D; PMID 19887448]
- Transcription factors without a cited paper, each regulates transcription of A6JLX3: A0A0G2K331, A0A8I5ZJF5, E2f6, Klf1, Klf6, Mbd3, Mynn, Neurod1, Smad1, Zfp318, Znf24 [ReMap, DoRothEA confidence D]; A0A8I5ZMQ8, Esr1, Ets1, Foxa1, Gata2, Gata3, Hnf4a, Mitf, Tfap2c [PAZAR, DoRothEA confidence D]; Atf4 [HOCOMOCO, ReMap, DoRothEA confidence C]; Tal1 [ARACNe-GTEx, PAZAR, DoRothEA confidence D]